# Myxococcus stipitatus DSM 14675

Carbohydrate-active enzymes of this genome, by CAZy family (locus or protein name [GenBank protein]).
Taxonomy ID: 1278073
Lineage: cellular organisms; Bacteria; Pseudomonadati; Myxococcota; Myxococcia; Myxococcales; Cystobacterineae; Myxococcaceae; Myxococcus; Myxococcus stipitatus
Glycoside Hydrolases (GH) in 50 proteins; GlycosylTransferases (GT) in 77 proteins; Polysaccharide Lyases (PL) in 8 proteins; Carbohydrate Esterases (CE) in 6 proteins; Auxiliary Activitys (AA) in 1 proteins; Carbohydrate-Binding Modules (CBM) in 26 proteins

GH1
  MYSTI_06923 [AGC48195.1]
GH3
  MYSTI_07205 [AGC48477.1]
GH5
  MYSTI_03856 [AGC45162.1]
GH13
  MYSTI_01660 [AGC42992.1]
  MYSTI_04254 [AGC45552.1]
  MYSTI_04255 [AGC45553.1]
  MYSTI_04241 [AGC45539.1]
GH13+CBM20
  MYSTI_05940 [AGC47215.1]
GH15
  MYSTI_00046 [AGC41405.1]
  MYSTI_07729 [AGC49001.1]
GH16
  MYSTI_07568 [AGC48840.1]
GH16+CBM61
  MYSTI_02492 [AGC43808.1]
GH18
  MYSTI_01777 [AGC43109.1]
  MYSTI_02642 [AGC43958.1]
GH19
  MYSTI_04163 [AGC45463.1]
GH20
  MYSTI_07243 [AGC48515.1]
GH23
  MYSTI_05078 [AGC46365.1]
  MYSTI_00210 [AGC41569.1]
  MYSTI_03543 [AGC44849.1]
  MYSTI_03890 [AGC45196.1]
  MYSTI_04533 [AGC45825.1]
  MYSTI_04571 [AGC45863.1]
  MYSTI_04594 [AGC45886.1]
  MYSTI_06991 [AGC48263.1]
GH23+CBM50+CBM50+CBM50
  MYSTI_06283 [AGC47556.1]
GH24
  MYSTI_01912 [AGC43243.1]
GH44
  MYSTI_08086 [AGC49352.1]
GH45
  MYSTI_02068 [AGC43397.1]
GH46
  MYSTI_01268 [AGC42616.1]
GH57
  MYSTI_03454 [AGC44766.1]
GH77
  MYSTI_07073 [AGC48345.1]
  MYSTI_00517 [AGC41867.1]
GH88
  MYSTI_06456 [AGC47729.1]
GH102
  MYSTI_07961 [AGC49233.1]
GH123
  MYSTI_03035 [AGC44351.1]
GH171
  MYSTI_03765 [AGC45071.1]
GH186
  MYSTI_02775 [AGC44091.1]
GH191
  MYSTI_06559 [AGC47832.1]
GHnc
  MYSTI_07973 [AGC49245.1]
GT1
  MYSTI_01423 [AGC42771.1]
  MYSTI_00296 [AGC41654.1]
  MYSTI_04348 [AGC45646.1]
  MYSTI_06218 [AGC47491.1]
  MYSTI_03595 [AGC44901.1]
GT2
  MYSTI_07396 [AGC48668.1]
  MYSTI_01084 [AGC42433.1]
  MYSTI_06326 [AGC47599.1]
  MYSTI_05176 [AGC46458.1]
  MYSTI_02234 [AGC43556.1]
  MYSTI_00883 [AGC42232.1]
  MYSTI_01085 [AGC42434.1]
  MYSTI_02728 [AGC44044.1]
  MYSTI_02773 [AGC44089.1]
  MYSTI_03308 [AGC44620.1]
  MYSTI_04486 [AGC45779.1]
  MYSTI_04504 [AGC45796.1]
  MYSTI_05932 [AGC47207.1]
  MYSTI_06374 [AGC47647.1]
  MYSTI_08074 [AGC49340.1]
  MYSTI_08084 [AGC49350.1]
  MYSTI_01088 [AGC42437.1]
  MYSTI_01071 [AGC42420.1]
GT2+GT2+GT4
  MYSTI_05072 [AGC46360.1]
GT4
  MYSTI_06773 [AGC48046.1]
  MYSTI_05170 [AGC46452.1]
  MYSTI_00757 [AGC42107.1]
  MYSTI_01073 [AGC42422.1]
  MYSTI_01074 [AGC42423.1]
  MYSTI_01076 [AGC42425.1]
  MYSTI_01077 [AGC42426.1]
  MYSTI_01078 [AGC42427.1]
  MYSTI_01080 [AGC42429.1]
  MYSTI_02731 [AGC44047.1]
  MYSTI_03392 [AGC44704.1]
  MYSTI_03393 [AGC44705.1]
  MYSTI_03487 [AGC44799.1]
  MYSTI_04681 [AGC45973.1]
  MYSTI_05896 [AGC47171.1]
  MYSTI_07482 [AGC48754.1]
  MYSTI_07814 [AGC49086.1]
  MYSTI_07815 (fragment) [AGC49087.1]
  MYSTI_08078 [AGC49344.1]
  MYSTI_08082 [AGC49348.1]
  MYSTI_01081 [AGC42430.1]
  MYSTI_03452 (fragment) [AGC44764.1]
  MYSTI_04682 [AGC45974.1]
  MYSTI_05068 (fragment) [AGC46356.1]
  MYSTI_05169 [AGC46451.1]
  MYSTI_01986 [AGC43315.1]
GT4+GT2
  MYSTI_05750 [AGC47026.1]
  MYSTI_05070 [AGC46358.1]
GT4+GT4
  MYSTI_05897 [AGC47172.1]
GT5
  MYSTI_01306 [AGC42654.1]
GT9
  MYSTI_05164 (fragment) [AGC46446.1]
GT19
  MYSTI_05175 [AGC46457.1]
GT20
  MYSTI_01245 [AGC42593.1]
  MYSTI_05854 [AGC47130.1]
GT21
  MYSTI_05254 [AGC46535.1]
GT26
  MYSTI_08087 [AGC49353.1]
GT28
  MYSTI_06194 [AGC47467.1]
GT30
  MYSTI_05171 [AGC46453.1]
GT35
  MYSTI_06429 [AGC47702.1]
GT51
  MYSTI_06529 [AGC47802.1]
  MYSTI_07417 [AGC48689.1]
  MYSTI_05677 [AGC46954.1]
  MYSTI_02811 [AGC44127.1]
GT83
  MYSTI_06176 [AGC47449.1]
GT119
  MYSTI_06195 [AGC47468.1]
  MYSTI_03045 [AGC44361.1]
GT121
  MYSTI_03486 [AGC44798.1]
GTnc
  MYSTI_04347 [AGC45645.1]
  MYSTI_02224 (fragment) [AGC43551.1]
  MYSTI_05935 [AGC47210.1]
PL9
  MYSTI_06728 [AGC48001.1]
PL12
  MYSTI_03090 [AGC44404.1]
PL20
  MYSTI_05710 [AGC46986.1]
PLnc
  MYSTI_01999 [AGC43328.1]
  MYSTI_03442 [AGC44754.1]
  MYSTI_03508 [AGC44820.1]
  MYSTI_05359 [AGC46638.1]
  MYSTI_07539 [AGC48811.1]
CE1
  MYSTI_00014 [AGC41373.1]
CE2
  MYSTI_00410 [AGC41762.1]
CE9
  MYSTI_07250 [AGC48522.1]
CE11
  MYSTI_05460 [AGC46738.1]
CEnc
  MYSTI_04044 [AGC45345.1]
CEnc+CBM8
  MYSTI_01498 [AGC42846.1]
AA10
  MYSTI_03399 [AGC44711.1]
CBM4+GH6
  MYSTI_02614 [AGC43930.1]
CBM5+GH18
  MYSTI_07241 [AGC48513.1]
CBM8+GH18
  MYSTI_01790 [AGC43122.1]
CBM12+GH18
  MYSTI_06028 [AGC47301.1]
  MYSTI_07251 [AGC48523.1]
CBM13
  MYSTI_04026 [AGC45327.1]
  MYSTI_04025 [AGC45326.1]
  MYSTI_06002 [AGC47275.1]
CBM32
  MYSTI_03351 [AGC44663.1]
  MYSTI_04964 [AGC46252.1]
CBM48+GH13
  MYSTI_05942 [AGC47217.1]
  MYSTI_00534 [AGC41884.1]
  MYSTI_01661 [AGC42993.1]
  MYSTI_04257 [AGC45555.1]
  MYSTI_07089 [AGC48361.1]
  MYSTI_05923 [AGC47198.1]
CBM50
  MYSTI_00449 [AGC41800.1]
  MYSTI_03459 [AGC44771.1]
  MYSTI_05427 [AGC46706.1]
  MYSTI_02656 [AGC43972.1]
  MYSTI_04935 [AGC46223.1]
CBM63
  MYSTI_04398 [AGC45694.1]